3,4-dihydroxybenzoate biosynthesis in Allosediminivita pacifica

Class: Aromatic compound metabolism. Proteins placed by automatic annotation (unreviewed entries).

Sub-pathway: 3,4-dihydroxybenzoate from 3-dehydroquinate
Step 2 of 2: 3-dehydroshikimate dehydratase (EC 4.2.1.118). Genes: C8N44_12534 (A0A2T6AFX7)
  3-dehydroshikimate = 3,4-dihydroxybenzoate + H2O [RHEA:24848]
